EMBL GEMs Cylindrospermum stagnale PCC 7417: Terpenoid backbone biosynthesis
Organism: Cylindrospermum stagnale PCC 7417
4 reactions and 2 genes.
The model file names no subsystems; reactions are grouped by the subsystem or pathway that their identifiers have in BiGG, VMH, KEGG or MetaCyc, so a group may be only a fragment of its pathway.

- Hydroxymethylglutaryl CoA => Acetoacetate + Acetyl-CoA in the cytosol. Hydroxymethylglutaryl-CoA lyase (EC 4.1.3.4), no gene assigned.
- 2-C-methyl-D-erythritol 2,4-cyclodiphosphate + NADPH => 1-hydroxy-2-methyl-2-(E)-butenyl 4-diphosphate + H2O + NADP+ in the cytosol. 2C-methyl-D-erythritol 2,4 cyclodiphosphate dehydratase, encoded by WP_041233769.1.
- H+ + 1-hydroxy-2-methyl-2-(E)-butenyl 4-diphosphate + NADPH => Dimethylallyl diphosphate + H2O + NADP+ in the cytosol. 1-hydroxy-2-methyl-2-(E)-butenyl 4-diphosphate reductase (dmpp) (EC 1.17.1.2), encoded by WP_015206166.1.
- H+ + 1-hydroxy-2-methyl-2-(E)-butenyl 4-diphosphate + NADPH => H2O + Isopentenyl diphosphate + NADP+ in the cytosol. 1-hydroxy-2-methyl-2-(E)-butenyl 4-diphosphate reductase (ipdp) (EC 1.17.1.2), encoded by WP_015206166.1.